S-adenosyl-L-methionine biosynthesis in Aleadryas rufinucha

Class: Amino-acid biosynthesis. Proteins placed by automatic annotation (unreviewed entries).

Sub-pathway: S-adenosyl-L-methionine from L-methionine
Step 1 of 1: methionine adenosyltransferase (EC 2.5.1.6). Genes: Mat1a (ALERUF_R00608, A0A7K8I123), Mat2a (ALERUF_R12334, A0A7K8I949)
  L-methionine + ATP + H2O = S-adenosyl-L-methionine + phosphate + diphosphate [RHEA:21080]

Not placed at a step:
Other members. Genes: Mat2b (ALERUF_R09541, A0A7K8HUI3)
